A KEGG organism pathway
Organism: Bacillus xiamenensis (Prokaryotes > Bacteria > Bacilli > Bacillus)
Derived from the reference map by orthology, which does not show that the pathway is active here.

[Interactions and regulation (reference wiring, genes placed by orthology)]
BK049_00365 [cheA] activates BK049_00415 [cheY], BK049_00370 [cheB]/BK049_03575 [cheBR] and BK049_01585 [cheV] by phosphorylation.
BK049_00370 [cheB]/BK049_03575 [cheBR] activates and inhibits BK049_01635 [mcp] group (BK049_01635 [mcp], BK049_04335 [mcp], BK049_06340 [mcp], BK049_10950 [mcp], BK049_13000 [mcp], BK049_13005 [mcp], BK049_13010 [mcp], BK049_13015 [mcp]) by demethylation.
BK049_01635 [mcp] group activates the complex of BK049_00360 [cheW]/BK049_16275 [cheW] + BK049_00365 [cheA].
BK049_00415 [cheY] acts indirectly on the complex of BK049_00420 [fliN] + BK049_00425 [fliM] + BK049_00475 [fliG].
BK049_00415 [cheY] dissociates from BK049_00355 [cheC].
BK049_00355 [cheC] binds BK049_00350 [cheD].
BK049_00350 [cheD] activates BK049_01635 [mcp] group.
The complex of BK049_00420 [fliN] + BK049_00425 [fliM] + BK049_00475 [fliG] acts indirectly on the complex of BK049_01755 [motA] + BK049_01760 [motB].
BK049_16915 [cheR]/BK049_03575 [cheBR] activates and inhibits BK049_01635 [mcp] group by methylation.
BK049_00420 [fliN] inhibits BK049_00415 [cheY] by dephosphorylation.
D-Ribose activates BK049_10535 [rbsB].

[Genes]
BK049_01635: chemotaxis protein [K03406]
BK049_04335: methyl-accepting chemotaxis protein [K03406]
BK049_06340: methyl-accepting chemotaxis protein [K03406]
BK049_10950: chemotaxis protein [K03406]
BK049_13000: chemotaxis protein [K03406]
BK049_13005: chemotaxis protein [K03406]
BK049_13010: chemotaxis protein [K03406]
BK049_13015: chemotaxis protein [K03406]
BK049_10535: D-ribose ABC transporter substrate-binding protein [K10439]
BK049_00365: chemotaxis protein CheA [K03407; EC 2.7.13.3]
BK049_00360: chemotaxis protein CheW [K03408]
BK049_16275: chemotaxis protein [K03408]
BK049_00415: two-component system response regulator [K03413]
BK049_00355: CheY-P-specific phosphatase CheC [K03410]
BK049_00370: chemotaxis response regulator protein-glutamate methylesterase [K03412; EC 3.1.1.61, 3.5.1.44]
BK049_03575: histidine kinase [K13924; EC 2.1.1.80, 3.1.1.61]
BK049_01585: chemotaxis protein CheV [K03415]
BK049_00350: chemotaxis protein CheD [K03411; EC 3.5.1.44]
BK049_16915: chemotaxis protein [K00575; EC 2.1.1.80]
BK049_00475: flagellar motor switch protein FliG [K02410]
BK049_00425: flagellar motor switch protein FliM [K02416]
BK049_00420: flagellar motor switch phosphatase FliY [K02417]
BK049_01755: flagellar motor protein MotA [K02556]
BK049_01760: flagellar motor protein MotB [K02557]

The pathway described above: Bacterial chemotaxis - Bacillus xiamenensis
KEGG pathway bxi02030
Class: Cellular Processes > Cell motility
